A KEGG organism pathway
Organism: Campylobacter hominis (Prokaryotes > Bacteria > Campylobacterota > Campylobacter)
The steps and any description are KEGG's general ones. This genome's genes are matched to them by orthology.

Genes:
rpoA (CHAB381_0205): DNA-directed RNA polymerase, alpha subunit [K03040; EC 2.7.7.6]
rpoZ (CHAB381_1282): DNA-directed RNA polymerase, omega subunit [K03060; EC 2.7.7.6]

This pathway is RNA polymerase - Campylobacter hominis.
KEGG pathway cha03020
Class: Genetic Information Processing > Transcription
